A KEGG organism pathway
Organism: Cronobacter malonaticus LMG 23826 (Prokaryotes > Bacteria > Enterobacteria > Cronobacter)
Genes are placed on KEGG's reference pathway by orthology. The organism may not use every step.

Reactions:
* O-1-Alk-1-enyl-2-acyl-sn-glycero-3-phosphoethanolamine => 1-(1-Alkenyl)-sn-glycero-3-phosphoethanolamine. O-1-Alk-1-enyl-2-acyl-sn-glycero-3-phosphoethanolamine + H2O <=> 1-(1-Alkenyl)-sn-glycero-3-phosphoethanolamine + Carboxylate (R07379, EC 3.1.1.4). Catalysed by phospholipase A1/A2: AFK66_018680.
* 1-Radyl-2-acyl-sn-glycero-3-phosphocholine => 1-Organyl-2-lyso-sn-glycero-3-phosphocholine. 1-Radyl-2-acyl-sn-glycero-3-phosphocholine + H2O <=> 1-Organyl-2-lyso-sn-glycero-3-phosphocholine + Carboxylate (R07387, EC 3.1.1.4). Catalysed by phospholipase A1/A2: AFK66_018680.

Other genes on the map:
* AFK66_022365: phospholipase

Name of this pathway: Ether lipid metabolism - Cronobacter malonaticus LMG 23826
KEGG pathway cmj00565
Class: Metabolism > Lipid metabolism
